Organism: Kushneria phosphatilytica. Proteins placed by automatic annotation (unreviewed entries).

Member: 3-deoxy-8-phosphooctulonate synthase (EC 2.5.1.55). Genes: kdsA (FY550_04125, A0A5C1A0H7)
  D-arabinose 5-phosphate + phosphoenolpyruvate + H2O = 3-deoxy-alpha-D-manno-2-octulosonate-8-phosphate + phosphate [RHEA:14053]
Member: Kdo2-lipid IVA acyltransferase (EC 2.3.1.241). Genes: lpxL (FY550_12130, A0A1S1NU37)
  an alpha-Kdo-(2->4)-alpha-Kdo-(2->6)-lipid IVA + a fatty acyl-[ACP] = an alpha-Kdo-(2->4)-alpha-Kdo-(2->6)-(acyl)-lipid IVA + holo-[ACP] [RHEA:69396]

Pathway: lipopolysaccharide biosynthesis (bacterial outer membrane biogenesis) in Kushneria phosphatilytica.
